Cell cycle organisation > DNA replication > preinitiation > MCM replicative DNA helicase complex > component MCM2
Setaria viridis, MapMan bin assignment (PLAZA 5.0)

Identifier: 13.2.1.2.1
Parent bin: Cell cycle organisation > DNA replication > preinitiation > MCM replicative DNA helicase complex

Genes assigned to this bin (1):
- LOC117833539 (DNA replication licensing factor MCM2)
